Nitrotoluene degradation in Flavonifractor sp. 2789STDY5834931 / Clostridiales bacterium CCNA10 (metagenomic species pangenome msp_0342)
Subsystem of Gut microbiome atlas model msp_0342, a genome-scale metabolic model of Flavonifractor sp. 2789STDY5834931 / Clostridiales bacterium CCNA10 (metagenomic species pangenome msp_0342). It holds 3 reactions.
The model file names no subsystems; reactions are grouped by the subsystem or pathway that their identifiers have in BiGG, VMH, KEGG or MetaCyc, so a group may be only a fragment of its pathway.

1. rxn07804, EC 1.-.-.-
   2 NADPH + 2 H+ + Trinitrotoluene => H2O + 2 NADP + 4-Hydroxylamino-2,6-dinitrotoluene  (cytosol)

2. rxn07807, EC 1.-.-.-
   2 NADH + 2 H+ + Trinitrotoluene => H2O + 2 NAD + 4-Hydroxylamino-2,6-dinitrotoluene  (cytosol)

3. rxn07832, EC 1.-.-.-
   2 NADH + 2 H+ + Trinitrotoluene <=> H2O + 2 NAD + 2-Hydroxylamino-4,6-dinitrotoluene  (cytosol)